# Glycolysis / Gluconeogenesis - Halopseudomonas pelagia
KEGG pathway hpeg00010
Organism: Halopseudomonas pelagia (Prokaryotes > Bacteria > other Gammaproteobacteria > Halopseudomonas)
The steps and any description are KEGG's general ones. This genome's genes are matched to them by orthology.
Class: Metabolism > Carbohydrate metabolism

Glycolysis is the process of converting glucose into pyruvate and generating small amounts of ATP (energy) and NADH (reducing power). It is a central pathway that produces important precursor metabolites: six-carbon compounds of glucose-6P and fructose-6P and three-carbon compounds of glycerone-P, glyceraldehyde-3P, glycerate-3P, phosphoenolpyruvate, and pyruvate. Acetyl-CoA, another important precursor metabolite, is produced by oxidative decarboxylation of pyruvate. When the enzyme genes of this pathway are examined in completely sequenced genomes, the reaction steps of three-carbon compounds from glycerone-P to pyruvate form a conserved core module, which is found in almost all organisms and which sometimes contains operon structures in bacterial genomes. Gluconeogenesis is a synthesis pathway of glucose from noncarbohydrate precursors. It is essentially a reversal of glycolysis with minor variations of alternative paths.

## Glycolysis, core module involving three-carbon compounds (module M00002, complete in this genome)
Step 1: Glycerone phosphate <=> D-Glyceraldehyde 3-phosphate. D-Glyceraldehyde 3-phosphate <=> Glycerone phosphate (R01015, EC 5.3.1.1). Catalysed by triosephosphate isomerase (TIM): EAO82_04465.
Step 2: D-Glyceraldehyde 3-phosphate <=> 3-Phospho-D-glyceroyl phosphate. D-Glyceraldehyde 3-phosphate + Orthophosphate + NAD+ <=> 3-Phospho-D-glyceroyl phosphate + NADH + H+ (R01061, EC 1.2.1.12). Catalysed by glyceraldehyde 3-phosphate dehydrogenase (phosphorylating): EAO82_14110.
Step 3: 3-Phospho-D-glyceroyl phosphate <=> 3-Phospho-D-glycerate. ATP + 3-Phospho-D-glycerate <=> ADP + 3-Phospho-D-glyceroyl phosphate (R01512, EC 2.7.2.3). Catalysed by phosphoglycerate kinase: pgk (EAO82_19425).
Step 4: 3-Phospho-D-glycerate <=> 2-Phospho-D-glycerate. 2-Phospho-D-glycerate <=> 3-Phospho-D-glycerate (R01518, EC 5.4.2.12). Catalysed by 2,3-bisphosphoglycerate-independent phosphoglycerate mutase: EAO82_20650.
Step 5: 2-Phospho-D-glycerate <=> Phosphoenolpyruvate. 2-Phospho-D-glycerate <=> Phosphoenolpyruvate + H2O (R00658, EC 4.2.1.11). Catalysed by enolase 1/2/3: EAO82_06610.
Step 6: Phosphoenolpyruvate => Pyruvate. ATP + Pyruvate <=> ADP + Phosphoenolpyruvate (R00200, EC 2.7.1.40). Catalysed by pyruvate kinase: pyk (EAO82_16355).

## Pyruvate oxidation, pyruvate => acetyl-CoA (module M00307, complete in this genome)
Step 1: Pyruvate + Thiamin diphosphate => 2-(alpha-Hydroxyethyl)thiamine diphosphate. Pyruvate + Thiamin diphosphate <=> 2-(alpha-Hydroxyethyl)thiamine diphosphate + CO2 (R00014, EC 1.2.4.1). Catalysed by pyruvate dehydrogenase E1 component: aceE (EAO82_17725).
Step 2: 2-(alpha-Hydroxyethyl)thiamine diphosphate + Enzyme N6-(lipoyl)lysine <=> [Dihydrolipoyllysine-residue acetyltransferase] S-acetyldihydrolipoyllysine + Thiamin diphosphate (R03270, EC 1.2.4.1). Catalysed by pyruvate dehydrogenase E1 component: aceE.
Step 3: [Dihydrolipoyllysine-residue acetyltransferase] S-acetyldihydrolipoyllysine <=> Acetyl-CoA + Enzyme N6-(dihydrolipoyl)lysine. Acetyl-CoA + Enzyme N6-(dihydrolipoyl)lysine <=> CoA + [Dihydrolipoyllysine-residue acetyltransferase] S-acetyldihydrolipoyllysine (R02569, EC 2.3.1.12). Catalysed by pyruvate dehydrogenase E2 component (dihydrolipoyllysine-residue acetyltransferase): aceF (EAO82_17730).
Alternative to steps 1-3: Pyruvate => Acetyl-CoA. Pyruvate + CoA + NAD+ <=> Acetyl-CoA + CO2 + NADH + H+ (R00209, EC 1.2.1.104). Catalysed by pyruvate dehydrogenase E1 component: aceE; dihydrolipoyl dehydrogenase: lpdA (EAO82_10780); pyruvate dehydrogenase E2 component (dihydrolipoyllysine-residue acetyltransferase): aceF.
Step 4: Enzyme N6-(dihydrolipoyl)lysine <=> Enzyme N6-(lipoyl)lysine. Enzyme N6-(dihydrolipoyl)lysine + NAD+ <=> Enzyme N6-(lipoyl)lysine + NADH + H+ (R07618, EC 1.8.1.4). Catalysed by dihydrolipoyl dehydrogenase: lpdA.

## Glycolysis (Embden-Meyerhof pathway), glucose => pyruvate (module M00001, partly present)
Step 1: alpha-D-Glucose => alpha-D-Glucose 6-phosphate. Reaction R01786 or R02189 or R09085. No gene is listed for this step.
Step 2: alpha-D-Glucose 6-phosphate <=> D-Fructose 6-phosphate (R13199, EC 5.3.1.9). Catalysed by glucose-6-phosphate isomerase: EAO82_15795.
Step 3: D-Fructose 6-phosphate => D-Fructose 1,6-bisphosphate. ATP + D-Fructose 6-phosphate <=> ADP + D-Fructose 1,6-bisphosphate (R00756, EC 2.7.1.11). Catalysed by ATP-dependent phosphofructokinase / diphosphate-dependent phosphofructokinase: EAO82_17275.
Step 4: D-Fructose 1,6-bisphosphate <=> Glycerone phosphate + D-Glyceraldehyde 3-phosphate (R01068, EC 4.1.2.13). Catalysed by fructose-bisphosphate aldolase, class II: fba (EAO82_19420).
Step 5: Glycerone phosphate <=> D-Glyceraldehyde 3-phosphate. Reaction R01015 (EAO82_04465), as in step 1 of module M00002.
Step 6: D-Glyceraldehyde 3-phosphate <=> 3-Phospho-D-glyceroyl phosphate. Reaction R01061 (EAO82_14110), as in step 2 of module M00002.
Step 7: 3-Phospho-D-glyceroyl phosphate <=> 3-Phospho-D-glycerate. Reaction R01512 (pgk), as in step 3 of module M00002.
Step 8: 3-Phospho-D-glycerate <=> 2-Phospho-D-glycerate. Reaction R01518 (EAO82_20650), as in step 4 of module M00002.
Step 9: 2-Phospho-D-glycerate <=> Phosphoenolpyruvate. Reaction R00658 (EAO82_06610), as in step 5 of module M00002.
Step 10: Phosphoenolpyruvate => Pyruvate. Reaction R00200 (pyk), as in step 6 of module M00002.

## Further reactions
Oxaloacetate => Phosphoenolpyruvate. ATP + Oxaloacetate <=> ADP + Phosphoenolpyruvate + CO2 (R00341, EC 4.1.1.49). Catalysed by phosphoenolpyruvate carboxykinase (ATP): EAO82_18890.
alpha-D-Glucose 6-phosphate <=> beta-D-Glucose 6-phosphate (R02739, EC 5.1.3.15, 5.3.1.9). Catalysed by glucose-6-phosphate 1-epimerase: EAO82_12860; glucose-6-phosphate isomerase: EAO82_15795.
alpha-D-Glucose 6-phosphate <=> beta-D-Fructose 6-phosphate (R02740, EC 5.3.1.9). Catalysed by glucose-6-phosphate isomerase: EAO82_15795.
D-Fructose 6-phosphate <=> D-Fructose 1,6-bisphosphate. Diphosphate + D-Fructose 6-phosphate <=> Orthophosphate + D-Fructose 1,6-bisphosphate (R00764, EC 2.7.1.90). Catalysed by ATP-dependent phosphofructokinase / diphosphate-dependent phosphofructokinase: EAO82_17275.
Pyruvate <=> Phosphoenolpyruvate. ATP + Pyruvate + H2O <=> AMP + Phosphoenolpyruvate + Orthophosphate (R00199, EC 2.7.9.2). Catalysed by pyruvate, water dikinase: EAO82_13035.
Acetate => Acetyl-CoA. ATP + Acetate + CoA <=> AMP + Diphosphate + Acetyl-CoA (R00235, EC 6.2.1.1). Catalysed by acetyl-CoA synthetase: acs (EAO82_04835).
Acetaldehyde <=> Acetate. Acetaldehyde + NAD+ + H2O <=> Acetate + NADH + H+ (R00710, EC 1.2.1.3). Catalysed by aldehyde dehydrogenase (NAD+): EAO82_09170, EAO82_13165, EAO82_00345.
Acetaldehyde <=> Acetate. Acetaldehyde + NADP+ + H2O <=> Acetate + NADPH + H+ (R00711, EC 1.2.1.-). Catalysed by aldehyde dehydrogenase: EAO82_12145, EAO82_12590.
Ethanol <=> Acetaldehyde. Ethanol + NAD+ <=> Acetaldehyde + NADH + H+ (R00754, EC 1.1.1.1). Catalysed by S-(hydroxymethyl)glutathione dehydrogenase / alcohol dehydrogenase: EAO82_16525, EAO82_04310.
D-Glucose 1-phosphate <=> alpha-D-Glucose 6-phosphate (R00959, EC 5.4.2.2). Catalysed by phosphomannomutase / phosphoglucomutase: EAO82_02570.
Ethanol <=> Acetaldehyde. Ethanol + 2 Ferricytochrome c <=> 2 Ferrocytochrome c + Acetaldehyde + 2 H+ (R05198, EC 1.1.2.8). Catalysed by alcohol dehydrogenase (cytochrome c): EAO82_12705, EAO82_12720.

## Modules complete in this genome
Glycolysis, core module involving three-carbon compounds (M00002)
Pyruvate oxidation, pyruvate => acetyl-CoA (M00307)
